Organism: Aquilegia oxysepala
Source: MapMan bin assignment (PLAZA 5.0)

Genes assigned to this bin (2):
- Aqoxy2G02591
- Aqoxy4G00797

MapMan bin: RNA processing > pre-mRNA splicing > U12-type-intron-specific minor spliceosome > U11/U12 small nuclear ribonucleoprotein particle (snRNP) > protein factor (U11/U12-20K)
Identifier: 16.2.4.2.1
Parent bin: RNA processing > pre-mRNA splicing > U12-type-intron-specific minor spliceosome > U11/U12 small nuclear ribonucleoprotein particle (snRNP)
